A KEGG organism pathway
Organism: Dactylosporangium sp. AC04546 (Prokaryotes > Bacteria > Actinomycetota > Dactylosporangium)
Derived from the reference map by orthology, which does not show that the pathway is active here.
Only part of this genome's gene assignments is listed here.

Genes
* KZZ52_00135: HSP90 family protein [K04079]

Name of this pathway: Protein processing in endoplasmic reticulum - Dactylosporangium sp. AC04546
KEGG pathway dact04141
Class: Genetic Information Processing > Folding, sorting and degradation
